RNA biosynthesis > transcriptional regulation > AP2/ERF  transcription factor superfamily > transcription factor (DREB)
Ananas comosus, MapMan bin assignment (PLAZA 5.0)

Identifier: 15.5.7.2
Parent bin: RNA biosynthesis > transcriptional regulation > AP2/ERF  transcription factor superfamily

Genes assigned to this bin (17):
Aco031864 LOC109720018 LOC109706612 LOC109723430 LOC109724128 LOC109723415 LOC109718498 LOC109707086 Aco022517 Aco006004 Aco007650 LOC109715039 Aco009985 LOC109703549 LOC109711721 Aco012835 LOC109710010
